Organism: Physcomitrium patens
Source: MapMan bin assignment (MapMan 3, cosmoss V1.6)

Genes assigned to this bin (16):
Pp1s123_98V6.1, Pp1s123_98V6.2, Pp1s145_164V6.1, Pp1s145_164V6.2, Pp1s193_45V6.1, Pp1s196_44V6.1, Pp1s196_44V6.2, Pp1s1_222V6.1, Pp1s1_526V6.1, Pp1s1_527V6.1, Pp1s215_24V6.1, Pp1s37_237V6.1, Pp1s42_207V6.1, Pp1s45_113V6.1, Pp1s45_113V6.2, Pp1s62_227V6.1

MapMan bin: glycolysis > cytosolic branch > enolase
Identifier: 4.1.13
Parent bin: glycolysis > cytosolic branch
